Fatty acid synthesis in Numidum massiliense mt3 (part 2 of 2)
Subsystem of AGORA2 Numidum massiliense mt3, a genome-scale metabolic model of Numidum massiliense mt3, version 2.01. It holds 144 reactions and 30 genes.
Reactions are grouped by the subsystem they have in other AGORA2 strains.

76. 12-methyl-tridecanoyl-ACPmalonyl-[acyl-carrier-protein] C-acyltransferase (decarboxylating) (3OAS12M13), EC 2.3.1.41
   12-methyl-tridecanoyl-ACP + proton + Malonyl-[acyl-carrier protein] => 14-methyl-3-oxo-pentadecanoyl-ACP + acyl carrier protein + Carbon dioxide  (cytoplasm)
   Genes: BN1247_RS08035 and BN1247_RS08015
   MetaNetX MNXR47573

77. 14-methyl-3-oxo-pentadecanoyl-ACPNADP+ oxidoreductase (3OAR14M15), EC 1.1.1.100
   14-methyl-3-oxo-pentadecanoyl-ACP + proton + Nicotinamide adenine dinucleotide phosphate - reduced <=> 14-methyl-3-hydroxy-pentadecanoyl-ACP + Nicotinamide adenine dinucleotide phosphate  (cytoplasm)
   Genes: BN1247_RS10010 or BN1247_RS11765 or BN1247_RS14220 or BN1247_RS07525 or BN1247_RS08025 or BN1247_RS16690
   MetaNetX MNXR27704

78. 12-methyl-trans-tridec-2-enoyl-ACPNAD+ oxidoreductase (A-specific) (EAR12M13x), EC 1.3.1.9
   12-methyl-trans-tridec-2-enoyl-ACP + proton + Nicotinamide adenine dinucleotide - reduced => 12-methyl-tridecanoyl-ACP + Nicotinamide adenine dinucleotide  (cytoplasm)
   Genes: BN1247_RS16295
   MetaNetX MNXR27723

79. enoyl-[acyl-carrier-protein] reductase (NADH) (n-C14:0) (EAR140x), EC 1.3.1.9
   proton + Nicotinamide adenine dinucleotide - reduced + trans-Tetradec-2-enoyl-[acyl-carrier protein] => Myristoyl-ACP (n-C14:0ACP) + Nicotinamide adenine dinucleotide  (cytoplasm)
   Genes: BN1247_RS16295
   MetaNetX MNXR68773

80. 3-oxoacyl-[acyl-carrier-protein] synthase (n-C16:0) (3OAS160), EC 2.3.1.41
   proton + Malonyl-[acyl-carrier protein] + Myristoyl-ACP (n-C14:0ACP) => 3-Oxohexadecanoyl-[acyl-carrier protein] + acyl carrier protein + Carbon dioxide  (cytoplasm)
   Genes: BN1247_RS08035 and BN1247_RS08015
   MetaNetX MNXR81383

81. 3-oxoacyl-[acyl-carrier-protein] reductase (n-C16:0) (3OAR160), EC 1.1.1.100
   3-Oxohexadecanoyl-[acyl-carrier protein] + proton + Nicotinamide adenine dinucleotide phosphate - reduced <=> R-3-hydroxypalmitoyl-[acyl-carrier protein] + Nicotinamide adenine dinucleotide phosphate  (cytoplasm)
   Genes: BN1247_RS08025 or BN1247_RS16690 or BN1247_RS10010 or BN1247_RS14220 or BN1247_RS11765 or BN1247_RS07525
   MetaNetX MNXR68186

82. enoyl-[acyl-carrier-protein] reductase (NADPH) (n-C14:0) (EAR140y), EC 1.3.1.10
   proton + Nicotinamide adenine dinucleotide phosphate - reduced + trans-Tetradec-2-enoyl-[acyl-carrier protein] => Myristoyl-ACP (n-C14:0ACP) + Nicotinamide adenine dinucleotide phosphate  (cytoplasm)
   Genes: BN1247_RS02255
   MetaNetX MNXR68774

83. 14mtpentdec2eACP[c][e]:nad[c]P+ oxidoreductase (A-specific) (EAR14M15), EC 1.3.1.10
   14-methyl-trans-pentadec-2-enoyl-ACP + proton + Nicotinamide adenine dinucleotide phosphate - reduced => 14-methyl-pentadecanoyl-ACP + Nicotinamide adenine dinucleotide phosphate  (cytoplasm)
   Genes: BN1247_RS02255
   MetaNetX MNXR27706

84. 14-methyl-trans-pentadec-2-enoyl-ACPNAD+ oxidoreductase (A-specific) (EAR14M15x), EC 1.3.1.9
   14-methyl-trans-pentadec-2-enoyl-ACP + proton + Nicotinamide adenine dinucleotide - reduced => 14-methyl-pentadecanoyl-ACP + Nicotinamide adenine dinucleotide  (cytoplasm)
   Genes: BN1247_RS16295
   MetaNetX MNXR27724

85. enoyl-[acyl-carrier-protein] reductase (NADH) (n-C16:0) (EAR160x), EC 1.3.1.9
   proton + Nicotinamide adenine dinucleotide - reduced + trans-Hexadec-2-enoyl-[acyl-carrier protein] => Nicotinamide adenine dinucleotide + Palmitoyl-ACP (n-C16:0ACP)  (cytoplasm)
   Genes: BN1247_RS16295
   MetaNetX MNXR74372

86. 3-oxoacyl-[acyl-carrier-protein] synthase (n-C18:0) (3OAS180), EC 2.3.1.41
   proton + Malonyl-[acyl-carrier protein] + Palmitoyl-ACP (n-C16:0ACP) => 3-Oxooctadecanoyl-[acyl-carrier protein] + acyl carrier protein + Carbon dioxide  (cytoplasm)
   Genes: BN1247_RS08035 and BN1247_RS08015
   MetaNetX MNXR79893

87. 3-oxoacyl-[acyl-carrier-protein] reductase (n-C18:0) (3OAR180), EC 1.1.1.100
   3-Oxooctadecanoyl-[acyl-carrier protein] + proton + Nicotinamide adenine dinucleotide phosphate - reduced <=> (R)-3-Hydroxyoctadecanoyl-[acyl-carrier protein] + Nicotinamide adenine dinucleotide phosphate  (cytoplasm)
   Genes: BN1247_RS08025 or BN1247_RS16690 or BN1247_RS07525 or BN1247_RS14220 or BN1247_RS11765 or BN1247_RS10010
   MetaNetX MNXR27735

88. enoyl-[acyl-carrier-protein] reductase (NADPH) (n-C16:0) (EAR160y), EC 1.3.1.10
   proton + Nicotinamide adenine dinucleotide phosphate - reduced + trans-Hexadec-2-enoyl-[acyl-carrier protein] => Nicotinamide adenine dinucleotide phosphate + Palmitoyl-ACP (n-C16:0ACP)  (cytoplasm)
   Genes: BN1247_RS02255
   MetaNetX MNXR74373

89. enoyl-[acyl-carrier-protein] reductase (NADH) (n-C18:0) (EAR180x), EC 1.3.1.9
   proton + Nicotinamide adenine dinucleotide - reduced + trans-octadec-2-enoyl-[acyl-carrier protein] => Nicotinamide adenine dinucleotide + Octadecanoyl-ACP (n-C18:0ACP)  (cytoplasm)
   Genes: BN1247_RS16295
   MetaNetX MNXR27738

90. enoyl-[acyl-carrier-protein] reductase (NADPH) (n-C18:0) (EAR180y), EC 1.3.1.10
   proton + Nicotinamide adenine dinucleotide phosphate - reduced + trans-octadec-2-enoyl-[acyl-carrier protein] => Nicotinamide adenine dinucleotide phosphate + Octadecanoyl-ACP (n-C18:0ACP)  (cytoplasm)
   Genes: BN1247_RS02255
   MetaNetX MNXR27737

91. enoyl-[acyl-carrier-protein] reductase (NADH) (n-C4:0) (EAR40x), EC 1.3.1.9
   But-2-enoyl-[acyl-carrier protein] + proton + Nicotinamide adenine dinucleotide - reduced => Butyryl-ACP (n-C4:0ACP) + Nicotinamide adenine dinucleotide  (cytoplasm)
   Genes: BN1247_RS16295

92. 3-oxoacyl-[acyl-carrier-protein] synthase (n-C6:0) (3OAS60), EC 2.3.1.41
   Butyryl-ACP (n-C4:0ACP) + proton + Malonyl-[acyl-carrier protein] => 3-Oxohexanoyl-[acyl-carrier protein] + acyl carrier protein + Carbon dioxide  (cytoplasm)
   Genes: BN1247_RS08015 and BN1247_RS08035
   MetaNetX MNXR81385

93. 3-oxoacyl-[acyl-carrier-protein] reductase (n-C6:0) (3OAR60), EC 1.1.1.100
   3-Oxohexanoyl-[acyl-carrier protein] + proton + Nicotinamide adenine dinucleotide phosphate - reduced <=> (R)-3-Hydroxyhexanoyl-[acyl-carrier protein] + Nicotinamide adenine dinucleotide phosphate  (cytoplasm)
   Genes: BN1247_RS10010 or BN1247_RS07525 or BN1247_RS14220 or BN1247_RS11765 or BN1247_RS16690 or BN1247_RS08025
   MetaNetX MNXR68190

94. enoyl-[acyl-carrier-protein] reductase (NADPH) (n-C4:0) (EAR40y), EC 1.3.1.10
   But-2-enoyl-[acyl-carrier protein] + proton + Nicotinamide adenine dinucleotide phosphate - reduced => Butyryl-ACP (n-C4:0ACP) + Nicotinamide adenine dinucleotide phosphate  (cytoplasm)
   Genes: BN1247_RS02255
   MetaNetX MNXR1844

95. 4mtpent2eACP[c][e]:nad[c]P+ oxidoreductase (A-specific) (EAR4M5), EC 1.3.1.10
   4-methyl-trans-pent-2-enoyl-ACP + proton + Nicotinamide adenine dinucleotide phosphate - reduced => 4-methyl-pentanoyl-ACP + Nicotinamide adenine dinucleotide phosphate  (cytoplasm)
   Genes: BN1247_RS02255
   MetaNetX MNXR27686

96. 4-methyl-pentanoyl-ACPmalonyl-[acyl-carrier-protein] C-acyltransferase (decarboxylating) (3OAS4M5), EC 2.3.1.41
   4-methyl-pentanoyl-ACP + proton + Malonyl-[acyl-carrier protein] => 6-methyl-3-oxo-heptanoyl-ACP + acyl carrier protein + Carbon dioxide  (cytoplasm)
   Genes: BN1247_RS08015 and BN1247_RS08035
   MetaNetX MNXR47569

97. 6-methyl-3-oxo-heptanoyl-ACPNADP+ oxidoreductase (3OAR6M7), EC 1.1.1.100
   6-methyl-3-oxo-heptanoyl-ACP + proton + Nicotinamide adenine dinucleotide phosphate - reduced <=> 6-methyl-3-hydroxy-heptanoyl-ACP + Nicotinamide adenine dinucleotide phosphate  (cytoplasm)
   Genes: BN1247_RS10010 or BN1247_RS11765 or BN1247_RS14220 or BN1247_RS07525 or BN1247_RS08025 or BN1247_RS16690
   MetaNetX MNXR27688

98. 4-methyl-trans-pent-2-enoyl-ACPNAD+ oxidoreductase (A-specific) (EAR4M5x), EC 1.3.1.9
   4-methyl-trans-pent-2-enoyl-ACP + proton + Nicotinamide adenine dinucleotide - reduced => 4-methyl-pentanoyl-ACP + Nicotinamide adenine dinucleotide  (cytoplasm)
   Genes: BN1247_RS16295
   MetaNetX MNXR27719

99. enoyl-[acyl-carrier-protein] reductase (NADH) (n-C6:0) (EAR60x), EC 1.3.1.9
   proton + Nicotinamide adenine dinucleotide - reduced + trans-Hex-2-enoyl-[acyl-carrier protein] => Hexanoyl-ACP (n-C6:0ACP) + Nicotinamide adenine dinucleotide  (cytoplasm)
   Genes: BN1247_RS16295
   MetaNetX MNXR68780

100. 3-oxoacyl-[acyl-carrier-protein] synthase (n-C8:0) (3OAS80), EC 2.3.1.41
   proton + Hexanoyl-ACP (n-C6:0ACP) + Malonyl-[acyl-carrier protein] => 3-Oxooctanoyl-[acyl-carrier protein] + acyl carrier protein + Carbon dioxide  (cytoplasm)
   Genes: BN1247_RS08035 and BN1247_RS08015
   MetaNetX MNXR81386

101. 3-oxoacyl-[acyl-carrier-protein] reductase (n-C8:0) (3OAR80), EC 1.1.1.100
   3-Oxooctanoyl-[acyl-carrier protein] + proton + Nicotinamide adenine dinucleotide phosphate - reduced <=> (R)-3-Hydroxyoctanoyl-[acyl-carrier protein] + Nicotinamide adenine dinucleotide phosphate  (cytoplasm)
   Genes: BN1247_RS10010 or BN1247_RS14220 or BN1247_RS07525 or BN1247_RS11765 or BN1247_RS08025 or BN1247_RS16690
   MetaNetX MNXR68191

102. enoyl-[acyl-carrier-protein] reductase (NADPH) (n-C6:0) (EAR60y), EC 1.3.1.10
   proton + Nicotinamide adenine dinucleotide phosphate - reduced + trans-Hex-2-enoyl-[acyl-carrier protein] => Hexanoyl-ACP (n-C6:0ACP) + Nicotinamide adenine dinucleotide phosphate  (cytoplasm)
   Genes: BN1247_RS02255
   MetaNetX MNXR68781

103. 6mthept2eACP[c][e]:nad[c]P+ oxidoreductase (A-specific) (EAR6M7), EC 1.3.1.10
   6-methyl-trans-hept-2-enoyl-ACP + proton + Nicotinamide adenine dinucleotide phosphate - reduced => 6-methyl-heptanoyl-ACP + Nicotinamide adenine dinucleotide phosphate  (cytoplasm)
   Genes: BN1247_RS02255
   MetaNetX MNXR27690

104. 6-methyl-heptanoyl-ACPmalonyl-[acyl-carrier-protein] C-acyltransferase (decarboxylating) (3OAS6M7), EC 2.3.1.41
   6-methyl-heptanoyl-ACP + proton + Malonyl-[acyl-carrier protein] => 8-methyl-3-oxo-nonanoyl-ACP + acyl carrier protein + Carbon dioxide  (cytoplasm)
   Genes: BN1247_RS08015 and BN1247_RS08035
   MetaNetX MNXR47570

105. 8-methyl-3-oxo-nonanoyl-ACPNADP+ oxidoreductase (3OAR8M9), EC 1.1.1.100
   8-methyl-3-oxo-nonanoyl-ACP + proton + Nicotinamide adenine dinucleotide phosphate - reduced <=> 8-methyl-3-hydroxy-nonanoyl-ACP + Nicotinamide adenine dinucleotide phosphate  (cytoplasm)
   Genes: BN1247_RS08025 or BN1247_RS16690 or BN1247_RS10010 or BN1247_RS11765 or BN1247_RS14220 or BN1247_RS07525
   MetaNetX MNXR27692

106. 6-methyl-trans-hept-2-enoyl-ACPNAD+ oxidoreductase (A-specific) (EAR6M7x), EC 1.3.1.9
   6-methyl-trans-hept-2-enoyl-ACP + proton + Nicotinamide adenine dinucleotide - reduced => 6-methyl-heptanoyl-ACP + Nicotinamide adenine dinucleotide  (cytoplasm)
   Genes: BN1247_RS16295
   MetaNetX MNXR27720

107. enoyl-[acyl-carrier-protein] reductase (NADH) (n-C8:0) (EAR80x), EC 1.3.1.9
   proton + Nicotinamide adenine dinucleotide - reduced + trans-Oct-2-enoyl-[acyl-carrier protein] => Nicotinamide adenine dinucleotide + Octanoyl-ACP (n-C8:0ACP)  (cytoplasm)
   Genes: BN1247_RS16295
   MetaNetX MNXR68782

108. 3-oxoacyl-[acyl-carrier-protein] synthase (n-C10:0) (3OAS100), EC 2.3.1.41
   proton + Malonyl-[acyl-carrier protein] + Octanoyl-ACP (n-C8:0ACP) => 3-Oxodecanoyl-[acyl-carrier protein] + acyl carrier protein + Carbon dioxide  (cytoplasm)
   Genes: BN1247_RS08035 and BN1247_RS08015
   MetaNetX MNXR81380

109. 3-oxoacyl-[acyl-carrier-protein] reductase (n-C10:0) (3OAR100), EC 1.1.1.100
   3-Oxodecanoyl-[acyl-carrier protein] + proton + Nicotinamide adenine dinucleotide phosphate - reduced <=> (R)-3-Hydroxydecanoyl-[acyl-carrier protein] + Nicotinamide adenine dinucleotide phosphate  (cytoplasm)
   Genes: BN1247_RS16690 or BN1247_RS08025 or BN1247_RS14220 or BN1247_RS07525 or BN1247_RS11765 or BN1247_RS10010
   MetaNetX MNXR68183

110. enoyl-[acyl-carrier-protein] reductase (NADPH) (n-C8:0) (EAR80y), EC 1.3.1.10
   proton + Nicotinamide adenine dinucleotide phosphate - reduced + trans-Oct-2-enoyl-[acyl-carrier protein] => Nicotinamide adenine dinucleotide phosphate + Octanoyl-ACP (n-C8:0ACP)  (cytoplasm)
   Genes: BN1247_RS02255
   MetaNetX MNXR68783

111. 8mtnon2eACP[c][e]:nad[c]P+ oxidoreductase (A-specific) (EAR8M9), EC 1.3.1.10
   8-methyl-trans-non-2-enoyl-ACP + proton + Nicotinamide adenine dinucleotide phosphate - reduced => 8-methyl-nonanoyl-ACP + Nicotinamide adenine dinucleotide phosphate  (cytoplasm)
   Genes: BN1247_RS02255
   MetaNetX MNXR27694

112. 8-methyl-nonanoyl-ACPmalonyl-[acyl-carrier-protein] C-acyltransferase (decarboxylating) (3OAS8M9), EC 2.3.1.41
   8-methyl-nonanoyl-ACP + proton + Malonyl-[acyl-carrier protein] => 10-methyl-3-oxo-undecanoyl-ACP + acyl carrier protein + Carbon dioxide  (cytoplasm)
   Genes: BN1247_RS08035 and BN1247_RS08015
   MetaNetX MNXR47571

113. 10-methyl-3-oxo-undecanoyl-ACPNADP+ oxidoreductase (3OAR10M11), EC 1.1.1.100
   10-methyl-3-oxo-undecanoyl-ACP + proton + Nicotinamide adenine dinucleotide phosphate - reduced <=> 10-methyl-3-hydroxy-undecanoyl-ACP + Nicotinamide adenine dinucleotide phosphate  (cytoplasm)
   Genes: BN1247_RS10010 or BN1247_RS14220 or BN1247_RS11765 or BN1247_RS07525 or BN1247_RS08025 or BN1247_RS16690
   MetaNetX MNXR27696

114. 8-methyl-trans-non-2-enoyl-ACPNAD+ oxidoreductase (A-specific) (EAR8M9x), EC 1.3.1.9
   8-methyl-trans-non-2-enoyl-ACP + proton + Nicotinamide adenine dinucleotide - reduced => 8-methyl-nonanoyl-ACP + Nicotinamide adenine dinucleotide  (cytoplasm)
   Genes: BN1247_RS16295
   MetaNetX MNXR27721

115. 3-hydroxyacyl-CoA dehydratase (3-hydroxyisobutyryl-CoA) (ECOAH12), EC 4.2.1.17
   2-Methylprop-2-enoyl-CoA + Water => (S)-3-Hydroxyisobutyryl-CoA  (cytoplasm)
   Genes: BN1247_RS01695 or BN1247_RS01995 or BN1247_RS01735 or BN1247_RS02260 or BN1247_RS09190 or BN1247_RS09395 or BN1247_RS01730 or BN1247_RS01685
   MetaNetX MNXR32870

116. 2-Methylprop-2-enoyl-CoA (2-Methylbut-2-enoyl-CoA) (ECOAH9), EC 4.2.1.17
   2-methylcrotonoyl-CoA(4-) + Water <=> (2S,3S)-3-hydroxy-2-methylbutanoyl-CoA(4-)  (cytoplasm)
   Genes: BN1247_RS09395 or BN1247_RS01685 or BN1247_RS01730 or BN1247_RS01735 or BN1247_RS02260 or BN1247_RS09190 or BN1247_RS01695 or BN1247_RS01995 or BN1247_RS16310
   MetaNetX MNXR1873

117. 3-hydroxyacyl-CoA dehydrogenase (2-Methylacetoacetyl-CoA) (HACD9), EC 1.1.1.35
   (2S,3S)-3-hydroxy-2-methylbutanoyl-CoA(4-) + Nicotinamide adenine dinucleotide <=> 2-methylacetoacetyl-CoA(4-) + proton + Nicotinamide adenine dinucleotide - reduced  (cytoplasm)
   Genes: BN1247_RS16310 and (BN1247_RS09415 or BN1247_RS16310 or BN1247_RS09585 or BN1247_RS01690)
   MetaNetX MNXR2909

118. Fatty-Acid- Coenzyme A Ligase (Tetradecanoate) (FACOAL140i), EC 6.2.1.3
   ATP + Coenzyme A + tetradecanoate (n-C14:0) => AMP + Diphosphate + Tetradecanoyl-CoA (n-C14:0CoA)  (cytoplasm)
   Genes: BN1247_RS06595 or BN1247_RS01980 or BN1247_RS03320 or BN1247_RS01245 or BN1247_RS13930 or BN1247_RS12495 or BN1247_RS01985 or BN1247_RS08200

119. C160 Fatty Acid Activation (FACOAL160i), EC 6.2.1.3
   ATP + Coenzyme A + Hexadecanoate (n-C16:0) => AMP + Palmitoyl-CoA (n-C16:0CoA) + Diphosphate  (cytoplasm)
   Genes: BN1247_RS03320 or BN1247_RS01245 or BN1247_RS01980 or BN1247_RS06595 or BN1247_RS01985 or BN1247_RS08200 or BN1247_RS12495 or BN1247_RS13930

120. Fatty-Acid- Coenzyme A Ligase (Hexadecenoate) (FACOAL161)
   ATP + Coenzyme A + Hexadecenoate (n-C16:1) <=> AMP + Hexadecenoyl-CoA (n-C16:1CoA) + Diphosphate  (cytoplasm)
   Genes: BN1247_RS01245 or BN1247_RS03320 or BN1247_RS06595 or BN1247_RS01980 or BN1247_RS08200 or BN1247_RS01985 or BN1247_RS12495 or BN1247_RS13930
   MetaNetX MNXR99156

121. C180 Fatty Acid Activation (FACOAL180i), EC 6.2.1.3
   ATP + Coenzyme A + octadecanoate (n-C18:0) => AMP + Diphosphate + Stearoyl-CoA (n-C18:0CoA)  (cytoplasm)
   Genes: BN1247_RS01980 or BN1247_RS06595 or BN1247_RS01245 or BN1247_RS03320 or BN1247_RS13930 or BN1247_RS12495 or BN1247_RS08200 or BN1247_RS01985

122. C181 Fatty Acid Activation (FACOAL181i), EC 6.2.1.3
   ATP + Coenzyme A + octadecenoate (n-C18:1) => AMP + Octadecenoyl-CoA (n-C18:1CoA) + Diphosphate  (cytoplasm)
   Genes: BN1247_RS13930 or BN1247_RS08200 or BN1247_RS01985 or BN1247_RS12495 or BN1247_RS01245 or BN1247_RS03320 or BN1247_RS06595 or BN1247_RS01980

123. fatty-acid--CoA ligase (ANTEISO15) (FACOALAI15), EC 6.2.1.3
   ATP + Coenzyme A + Fatty acid (Anteiso-C15:0) <=> fa4coa,Anteiso-C15:0 CoA Anteisopentadecanoyl-CoA + AMP + Diphosphate  (cytoplasm)
   Genes: BN1247_RS01245 or BN1247_RS03320 or BN1247_RS01980 or BN1247_RS06595 or BN1247_RS08200 or BN1247_RS01985 or BN1247_RS12495 or BN1247_RS13930
   MetaNetX MNXR27602

124. fatty-acid--CoA ligase (ANTEISO17) (FACOALAI17), EC 6.2.1.3
   ATP + Coenzyme A + Fatty acid (Anteiso-C17:0) <=> fa12coa,Anteiso-C17:0 CoA Anteisoheptadecanoyl-CoA + AMP + Diphosphate  (cytoplasm)
   Genes: BN1247_RS01980 or BN1247_RS06595 or BN1247_RS03320 or BN1247_RS01245 or BN1247_RS13930 or BN1247_RS12495 or BN1247_RS01985 or BN1247_RS08200
   MetaNetX MNXR27605

125. fatty-acid--CoA ligase (ISO14) (FACOALI14), EC 6.2.1.3
   ATP + Coenzyme A + Fatty acid (Iso-C14:0) <=> AMP + fa1coa,Iso-C14:0 CoA Isotetradecanoyl-CoA + Diphosphate  (cytoplasm)
   Genes: BN1247_RS13930 or BN1247_RS12495 or BN1247_RS01985 or BN1247_RS08200 or BN1247_RS06595 or BN1247_RS01980 or BN1247_RS03320 or BN1247_RS01245
   MetaNetX MNXR27601

126. fatty-acid--CoA ligase (ISO15) (FACOALI15), EC 6.2.1.3
   ATP + Coenzyme A + Fatty acid (Iso-C15:0) <=> AMP + fa3coa,Iso-C15:0 CoA Isopentadecanoyl-CoA + Diphosphate  (cytoplasm)
   Genes: BN1247_RS06595 or BN1247_RS01980 or BN1247_RS01245 or BN1247_RS03320 or BN1247_RS12495 or BN1247_RS08200 or BN1247_RS01985 or BN1247_RS13930
   MetaNetX MNXR27603

127. fatty-acid--CoA ligase (ISO16) (FACOALI16), EC 6.2.1.3
   ATP + Coenzyme A + Fatty acid (iso-C16:0) <=> AMP + fa6coa,Iso-C16:0 CoA Isohexadecanoyl-CoA + Diphosphate  (cytoplasm)
   Genes: BN1247_RS13930 or BN1247_RS12495 or BN1247_RS08200 or BN1247_RS01985 or BN1247_RS01980 or BN1247_RS06595 or BN1247_RS01245 or BN1247_RS03320
   MetaNetX MNXR27604

128. fatty-acid--CoA ligase (ISO17) (FACOALI17), EC 6.2.1.3
   ATP + Coenzyme A + Fatty acid (Iso-C17:0) <=> AMP + fa11coa, Iso-C17:0 CoA Isoheptadecanoyl-CoA + Diphosphate  (cytoplasm)
   Genes: BN1247_RS06595 or BN1247_RS01980 or BN1247_RS01245 or BN1247_RS03320 or BN1247_RS13930 or BN1247_RS12495 or BN1247_RS08200 or BN1247_RS01985
   MetaNetX MNXR27606

129. 3-hydroxyacyl-CoA dehydrogenase (acetoacetyl-CoA) (HACD1), EC 1.1.1.35
   Acetoacetyl-CoA + proton + Nicotinamide adenine dinucleotide - reduced <=> (S)-3-hydroxybutanoyl-CoA(4-) + Nicotinamide adenine dinucleotide  (cytoplasm)
   Genes: (BN1247_RS16310 or BN1247_RS09415 or BN1247_RS09585 or BN1247_RS01690) and BN1247_RS16310
   MetaNetX MNXR2899

130. 3-hydroxyacyl-CoA dehydratase (3-hydroxybutanoyl-CoA) (ECOAH1), EC 4.2.1.17
   (S)-3-hydroxybutanoyl-CoA(4-) <=> crotonoyl-CoA(4-) + Water  (cytoplasm)
   Genes: BN1247_RS09395 or BN1247_RS01685 or BN1247_RS01730 or BN1247_RS01995 or BN1247_RS01695 or BN1247_RS02260 or BN1247_RS01735 or BN1247_RS09190
   MetaNetX MNXR1863

131. 3-hydroxyacyl-CoA dehydrogenase (3-oxohexanoyl-CoA) (HACD2), EC 1.1.1.35
   3-Oxohexanoyl-CoA + proton + Nicotinamide adenine dinucleotide - reduced <=> (S)-3-Hydroxyhexanoyl-CoA + Nicotinamide adenine dinucleotide  (cytoplasm)
   Genes: (BN1247_RS16310 or BN1247_RS09415 or BN1247_RS09585 or BN1247_RS01690) and BN1247_RS16310
   MetaNetX MNXR2901

132. 3-hydroxyacyl-CoA dehydrogenase (3-oxooctanoyl-CoA) (HACD3), EC 1.1.1.35
   3-Oxooctanoyl-CoA + proton + Nicotinamide adenine dinucleotide - reduced <=> (S)-3-Hydroxyoctanoyl-CoA + Nicotinamide adenine dinucleotide  (cytoplasm)
   Genes: BN1247_RS16310 and (BN1247_RS16310 or BN1247_RS09415 or BN1247_RS09585 or BN1247_RS01690)
   MetaNetX MNXR2902

133. 3-hydroxyacyl-CoA dehydratase (3-hydroxyoctanoyl-CoA) (ECOAH3), EC 4.2.1.17
   (S)-3-Hydroxyoctanoyl-CoA <=> Water + trans-Oct-2-enoyl-CoA  (cytoplasm)
   Genes: BN1247_RS01685 or BN1247_RS01730 or BN1247_RS09395 or BN1247_RS09190 or BN1247_RS02260 or BN1247_RS01735 or BN1247_RS01995 or BN1247_RS01695
   MetaNetX MNXR1867

134. 3-hydroxyacyl-CoA dehydrogenase (3-oxodecanoyl-CoA) (HACD4), EC 1.1.1.35
   3-Oxodecanoyl-CoA + proton + Nicotinamide adenine dinucleotide - reduced <=> (S)-3-Hydroxydecanoyl-CoA + Nicotinamide adenine dinucleotide  (cytoplasm)
   Genes: (BN1247_RS01690 or BN1247_RS09415 or BN1247_RS16310 or BN1247_RS09585) and BN1247_RS16310
   MetaNetX MNXR2903

135. 3-hydroxyacyl-CoA dehydratase (3-hydroxydecanoyl-CoA) (ECOAH4), EC 4.2.1.17
   (S)-3-Hydroxydecanoyl-CoA <=> trans-Dec-2-enoyl-CoA + Water  (cytoplasm)
   Genes: BN1247_RS09395 or BN1247_RS01685 or BN1247_RS01730 or BN1247_RS01695 or BN1247_RS01995 or BN1247_RS02260 or BN1247_RS01735 or BN1247_RS09190
   MetaNetX MNXR1868

136. 3-hydroxyacyl-CoA dehydrogenase (3-oxododecanoyl-CoA) (HACD5), EC 1.1.1.35
   3-Oxododecanoyl-CoA + proton + Nicotinamide adenine dinucleotide - reduced <=> (S)-3-Hydroxydodecanoyl-CoA + Nicotinamide adenine dinucleotide  (cytoplasm)
   Genes: BN1247_RS16310 and (BN1247_RS01690 or BN1247_RS16310 or BN1247_RS09415 or BN1247_RS09585)
   MetaNetX MNXR2904

137. 3-hydroxyacyl-CoA dehydratase (3-hydroxydodecanoyl-CoA) (ECOAH5), EC 4.2.1.17
   (S)-3-Hydroxydodecanoyl-CoA <=> trans-Dodec-2-enoyl-CoA + Water  (cytoplasm)
   Genes: BN1247_RS01685 or BN1247_RS01730 or BN1247_RS09395 or BN1247_RS09190 or BN1247_RS01735 or BN1247_RS02260 or BN1247_RS01695 or BN1247_RS01995
   MetaNetX MNXR1869

138. 3-hydroxyacyl-CoA dehydrogenase (3-oxotetradecanoyl-CoA) (HACD6), EC 1.1.1.35
   3-Oxotetradecanoyl-CoA + proton + Nicotinamide adenine dinucleotide - reduced <=> (S)-3-Hydroxytetradecanoyl-CoA + Nicotinamide adenine dinucleotide  (cytoplasm)
   Genes: (BN1247_RS01690 or BN1247_RS16310 or BN1247_RS09415 or BN1247_RS09585) and BN1247_RS16310
   MetaNetX MNXR2905

139. 3-hydroxyacyl-CoA dehydratase (3-hydroxytetradecanoyl-CoA) (ECOAH6), EC 4.2.1.17
   (S)-3-Hydroxytetradecanoyl-CoA <=> Water + trans-Tetradec-2-enoyl-CoA  (cytoplasm)
   Genes: BN1247_RS09190 or BN1247_RS02260 or BN1247_RS01735 or BN1247_RS01995 or BN1247_RS01695 or BN1247_RS01730 or BN1247_RS01685 or BN1247_RS09395
   MetaNetX MNXR1870

140. 3-hydroxyacyl-CoA dehydrogenase (3-oxohexadecanoyl-CoA) (HACD7), EC 1.1.1.35
   3-oxopalmitoyl-CoA(4-) + proton + Nicotinamide adenine dinucleotide - reduced <=> (S)-3-Hydroxyhexadecanoyl-CoA + Nicotinamide adenine dinucleotide  (cytoplasm)
   Genes: (BN1247_RS01690 or BN1247_RS09415 or BN1247_RS16310 or BN1247_RS09585) and BN1247_RS16310
   MetaNetX MNXR2906

141. 3-hydroxyacyl-CoA dehydratase (3-hydroxyhexadecanoyl-CoA) (ECOAH7), EC 4.2.1.17
   (S)-3-Hydroxyhexadecanoyl-CoA <=> Water + trans-Hexadec-2-enoyl-CoA  (cytoplasm)
   Genes: BN1247_RS01685 or BN1247_RS01730 or BN1247_RS09395 or BN1247_RS01995 or BN1247_RS01695 or BN1247_RS09190 or BN1247_RS01735 or BN1247_RS02260
   MetaNetX MNXR1871

142. 3-hydroxyadipyl-CoA dehydrogenase (NADH) (HADPCOADH3), EC 1.1.1.35
   (3S)-3-Hydroxyadipyl-CoA + Nicotinamide adenine dinucleotide => proton + Nicotinamide adenine dinucleotide - reduced + 3-Oxoadipyl-CoA  (cytoplasm)
   Genes: (BN1247_RS16310 or BN1247_RS09415 or BN1247_RS09585 or BN1247_RS01690) and BN1247_RS16310
   MetaNetX MNXR60328

143. beta-ketoacyl-ACP synthase (KAS14), EC 2.3.1.41
   Acetyl-ACP + proton + Malonyl-[acyl-carrier protein] => acyl carrier protein + Acetoacetyl-ACP + Carbon dioxide  (cytoplasm)
   Genes: BN1247_RS08015 and BN1247_RS08035
   MetaNetX MNXR83172

144. 3-oxoacyl-[acyl-carrier-protein] reductase (n-C4:0) (3OAR40), EC 1.1.1.100
   Acetoacetyl-ACP + proton + Nicotinamide adenine dinucleotide phosphate - reduced <=> (3R)-3-Hydroxyacyl-[acyl-carrier protein] + Nicotinamide adenine dinucleotide phosphate  (cytoplasm)
   Genes: BN1247_RS07525 or BN1247_RS14220 or BN1247_RS11765 or BN1247_RS10010 or BN1247_RS16690 or BN1247_RS08025
   MetaNetX MNXR74285